A KEGG organism pathway
Organism: Methylobacterium radiodurans (Prokaryotes > Bacteria > Alphaproteobacteria > Methylobacterium)
Projected from a reference pathway through KEGG orthologs, so not all of it need apply to this organism.

Reactions:
* 4-Maleylacetoacetate <=> 4-Fumarylacetoacetate (R03181, EC 5.2.1.2). Catalysed by maleylacetoacetate isomerase: maiA (DK427_07175).
* Lactoyl-CoA => (S)-Lactate. Lactoyl-CoA + Acetate <=> (S)-Lactate + Acetyl-CoA (R05508, EC 2.8.3.1). Catalysed by propionate CoA-transferase: DK427_10060, DK427_13155.
* Acrylonitrile => Acrylamide. Acrylamide <=> Acrylonitrile + H2O (R05379, EC 4.2.1.84). Catalysed by nitrile hydratase subunit alpha: nthA (DK427_06055); nitrile hydratase subunit beta: nthB (DK427_06050).
* Acrylamide => Acrylic acid. Acrylic acid + Ammonia <=> Acrylamide + H2O (R05551, EC 3.5.1.4). Catalysed by amidase: DK427_21445.
* Phenylacetonitrile => 2-Phenylacetamide. Phenylacetonitrile + H2O <=> 2-Phenylacetamide (R07854, EC 4.2.1.84). Catalysed by nitrile hydratase subunit alpha: nthA; nitrile hydratase subunit beta: nthB.
* 2-Phenylacetamide => Phenylacetic acid. 2-Phenylacetamide + H2O <=> Phenylacetic acid + Ammonia (R02540, EC 3.5.1.4). Catalysed by amidase: DK427_21445.
* Phenylacetonitrile => Phenylacetic acid. Phenylacetonitrile + 2 H2O <=> Phenylacetic acid + Ammonia (R07855, EC 3.5.5.1). Catalysed by nitrilase: DK427_09835.

The pathway described above: Styrene degradation - Methylobacterium radiodurans
KEGG pathway meti00643
Class: Metabolism > Xenobiotics biodegradation and metabolism
